Glycerophospholipid metabolism in Desulfotomaculum acetoxidans DSM 771
Subsystem of EMBL GEMs Desulfotomaculum acetoxidans DSM 771, a genome-scale metabolic model of Desulfotomaculum acetoxidans DSM 771. It holds 117 reactions and 10 genes.
The model file names no subsystems; reactions are grouped by the subsystem or pathway that their identifiers have in BiGG, VMH, KEGG or MetaCyc, so a group may be only a fragment of its pathway.

- Dodecanoyl-ACP (n-C12:0ACP) + H+ + Phosphate -> Acyl carrier protein + Dodecanoly-phosphate (n-C12:0) in the cytosol. Acyl-(acyl carrier protein):phosphate acyltransferase (C12:0), encoded by WP_015756776.1.
- Dodecanoly-phosphate (n-C12:0) + Glycerol 3-phosphate -> 1-dodecanoyl-sn-glycerol 3-phosphate + H+ + Phosphate in the cytosol. Acyl-phosphate:glycerol-3-phosphate acyltransferase (C12:0), encoded by WP_015757642.1.
- 1-dodecanoyl-sn-glycerol 3-phosphate + Dodecanoyl-ACP (n-C12:0ACP) -> Acyl carrier protein + 1,2-didodecanoyl-sn-glycerol 3-phosphate in the cytosol. 1-tetradecanoyl-sn-glycerol 3-phosphate O-acyltransferase (n-C12:0) (EC 2.3.1.51), no gene assigned.
- CTP + H+ + 1,2-didodecanoyl-sn-glycerol 3-phosphate -> CDP-1,2-didodecanoylglycerol + Diphosphate in the cytosol. CDP-diacylglycerol synthetase (n-C12:0) (EC 2.7.7.41), encoded by WP_015758620.1 or WP_015758640.1.
- CDP-1,2-didodecanoylglycerol + Glycerol 3-phosphate -> CMP + H+ + Phosphatidylglycerophosphate (didodecanoyl, n-C12:0) in the cytosol. Phosphatidylglycerol synthase (n-C12:0) (EC 2.7.8.5), encoded by WP_015758553.1.
- CDP-1,2-didodecanoylglycerol + L-Serine -> CMP + H+ + Phosphatidylserine (didodecanoyl, n-C12:0) in the cytosol. Phosphatidylserine syntase (n-C12:0) (EC 2.7.8.8), encoded by WP_015758394.1.
- H+ + Phosphatidylserine (didodecanoyl, n-C12:0) -> CO2 + Phosphatidylethanolamine (didodecanoyl, n-C12:0) in the cytosol. Phosphatidylserine decarboxylase (n-C12:0) (EC 4.1.1.65), encoded by WP_015758393.1.
- H+ + Myristoyl-ACP (n-C14:0ACP) + Phosphate -> Acyl carrier protein + Tetradecanoyl-phosphate (n-C14:0) in the cytosol. Acyl-(acyl carrier protein):phosphate acyltransferase (C14:0), encoded by WP_015756776.1.
- Glycerol 3-phosphate + Tetradecanoyl-phosphate (n-C14:0) -> 1-tetradecanoyl-sn-glycerol 3-phosphate + H+ + Phosphate in the cytosol. Acyl-phosphate:glycerol-3-phosphate acyltransferase (C14:0), encoded by WP_015757642.1.
- 1-tetradecanoyl-sn-glycerol 3-phosphate + Myristoyl-ACP (n-C14:0ACP) -> Acyl carrier protein + 1,2-ditetradecanoyl-sn-glycerol 3-phosphate in the cytosol. 1-tetradecanoyl-sn-glycerol 3-phosphate O-acyltransferase (n-C14:0) (EC 2.3.1.51), no gene assigned.
- CTP + H+ + 1,2-ditetradecanoyl-sn-glycerol 3-phosphate -> CDP-1,2-ditetradecanoylglycerol + Diphosphate in the cytosol. CDP-diacylglycerol synthetase (n-C14:0) (EC 2.7.7.41), encoded by WP_015758620.1 or WP_015758640.1.
- CDP-1,2-ditetradecanoylglycerol + Glycerol 3-phosphate -> CMP + H+ + Phosphatidylglycerophosphate (ditetradecanoyl, n-C14:0) in the cytosol. Phosphatidylglycerol synthase (n-C14:0), encoded by WP_015758553.1.
- CDP-1,2-ditetradecanoylglycerol + L-Serine -> CMP + H+ + Phosphatidylserine (ditetradecanoyl, n-C14:0) in the cytosol. Phosphatidylserine syntase (n-C14:0), encoded by WP_015758394.1.
- H+ + Phosphatidylserine (ditetradecanoyl, n-C14:0) -> CO2 + Phosphatidylethanolamine (ditetradecanoyl, n-C14:0) in the cytosol. Phosphatidylserine decarboxylase (n-C14:0), encoded by WP_015758393.1.
- H+ + Phosphate + Cis-tetradec-7-enoyl-[acyl-carrier protein] (n-C14:1) -> Acyl carrier protein + Tetradecanoyl-phosphate (n-C14:1) in the cytosol. Acyl-(acyl carrier protein):phosphate acyltransferase (C14:1), encoded by WP_015756776.1.
- Glycerol 3-phosphate + Tetradecanoyl-phosphate (n-C14:1) -> 1-tetradec-7-enoyl-sn-glycerol 3-phosphate + H+ + Phosphate in the cytosol. Acyl-phosphate:glycerol-3-phosphate acyltransferase (C14:1), encoded by WP_015757642.1.
- 1-tetradec-7-enoyl-sn-glycerol 3-phosphate + Cis-tetradec-7-enoyl-[acyl-carrier protein] (n-C14:1) -> Acyl carrier protein + 1,2-ditetradec-7-enoyl-sn-glycerol 3-phosphate in the cytosol. 1-tetradec-7-enoyl-sn-glycerol 3-phosphate O-acyltransferase (n-C14:1) (EC 2.3.1.51), no gene assigned.
- CTP + H+ + 1,2-ditetradec-7-enoyl-sn-glycerol 3-phosphate -> CDP-1,2-ditetradec-7-enoylglycerol + Diphosphate in the cytosol. CDP-diacylglycerol synthetase (n-C14:1) (EC 2.7.7.41), encoded by WP_015758640.1.
- CDP-1,2-ditetradec-7-enoylglycerol + H2O -> CMP + 2 H+ + 1,2-ditetradec-7-enoyl-sn-glycerol 3-phosphate in the cytosol. CDP-Diacylglycerol pyrophostatase (n-C14:1) (EC 3.6.1.26), no gene assigned.
- H+ + Palmitoyl-ACP (n-C16:0ACP) + Phosphate -> Acyl carrier protein + Hexadecanoyl-phosphate (n-C16:0) in the cytosol. Acyl-(acyl carrier protein):phosphate acyltransferase (C16:0), encoded by WP_015756776.1.
- Glycerol 3-phosphate + Hexadecanoyl-phosphate (n-C16:0) -> 1-hexadecanoyl-sn-glycerol 3-phosphate + H+ + Phosphate in the cytosol. Acyl-phosphate:glycerol-3-phosphate acyltransferase (C16:0), encoded by WP_015757642.1.
- 1-hexadecanoyl-sn-glycerol 3-phosphate + Palmitoyl-ACP (n-C16:0ACP) -> Acyl carrier protein + 1,2-dihexadecanoyl-sn-glycerol 3-phosphate in the cytosol. 1-hexadecanoyl-sn-glycerol 3-phosphate O-acyltransferase (n-C16:0) (EC 2.3.1.51), encoded by WP_015757634.1.
- CTP + H+ + 1,2-dihexadecanoyl-sn-glycerol 3-phosphate -> CDP-1,2-dihexadecanoylglycerol + Diphosphate in the cytosol. CDP-diacylglycerol synthetase (n-C16:0) (EC 2.7.7.41), encoded by WP_015758620.1 or WP_015758640.1.
- CDP-1,2-dihexadecanoylglycerol + Glycerol 3-phosphate -> CMP + H+ + Phosphatidylglycerophosphate (dihexadecanoyl, n-C16:0) in the cytosol. Phosphatidylglycerol synthase (n-C16:0) (EC 2.7.8.5), encoded by WP_015758553.1.
- CDP-1,2-dihexadecanoylglycerol + L-Serine -> CMP + H+ + Phosphatidylserine (dihexadecanoyl, n-C16:0) in the cytosol. Phosphatidylserine syntase (n-C16:0) (EC 2.7.8.8), encoded by WP_015758394.1.
- H+ + Phosphatidylserine (dihexadecanoyl, n-C16:0) -> CO2 + Phosphatidylethanolamine (dihexadecanoyl, n-C16:0) in the cytosol. Phosphatidylserine decarboxylase (n-C16:0) (EC 4.1.1.65), encoded by WP_015758393.1.
- H+ + Cis-hexadec-9-enoyl-[acyl-carrier protein] (n-C16:1) + Phosphate -> Acyl carrier protein + Hexadecanoyl-phosphate (n-C16:1) in the cytosol. Acyl-(acyl carrier protein):phosphate acyltransferase (C16:1), encoded by WP_015756776.1.
- Glycerol 3-phosphate + Hexadecanoyl-phosphate (n-C16:1) -> 1-hexadec-9-enoyl-sn-glycerol 3-phosphate + H+ + Phosphate in the cytosol. Acyl-phosphate:glycerol-3-phosphate acyltransferase (C16:1), encoded by WP_015757642.1.
- 1-hexadec-9-enoyl-sn-glycerol 3-phosphate + Cis-hexadec-9-enoyl-[acyl-carrier protein] (n-C16:1) -> Acyl carrier protein + 1,2-dihexadec-9-enoyl-sn-glycerol 3-phosphate in the cytosol. 1-hexadec-7-enoyl-sn-glycerol 3-phosphate O-acyltransferase (n-C16:1) (EC 2.3.1.51), encoded by WP_015757634.1.
- CTP + H+ + 1,2-dihexadec-9-enoyl-sn-glycerol 3-phosphate -> CDP-1,2-dihexadec-9-enoylglycerol + Diphosphate in the cytosol. CDP-diacylglycerol synthetase (n-C16:1) (EC 2.7.7.41), encoded by WP_015758620.1 or WP_015758640.1.
- CDP-1,2-dihexadec-9-enoylglycerol + Glycerol 3-phosphate -> CMP + H+ + Phosphatidylglycerophosphate (dihexadec-9-enoyl, n-C16:1) in the cytosol. Phosphatidylglycerol synthase (n-C16:1) (EC 2.7.8.5), encoded by WP_015758553.1.
- CDP-1,2-dihexadec-9-enoylglycerol + L-Serine -> CMP + H+ + Phosphatidylserine (dihexadec-9-enoyl, n-C16:1) in the cytosol. Phosphatidylserine syntase (n-C16:1) (EC 2.7.8.8), encoded by WP_015758394.1.
- H+ + Phosphatidylserine (dihexadec-9-enoyl, n-C16:1) -> CO2 + Phosphatidylethanolamine (dihexadec-9enoyl, n-C16:1) in the cytosol. Phosphatidylserine decarboxylase (n-C16:1) (EC 4.1.1.65), encoded by WP_015758393.1.
- H+ + Octadecanoyl-ACP (n-C18:0ACP) + Phosphate -> Acyl carrier protein + Octadecanoyl-phosphate (n-C18:0) in the cytosol. Acyl-(acyl carrier protein):phosphate acyltransferase (C18:0), encoded by WP_015756776.1.
- Glycerol 3-phosphate + Octadecanoyl-phosphate (n-C18:0) -> 1-octadecanoyl-sn-glycerol 3-phosphate + H+ + Phosphate in the cytosol. Acyl-phosphate:glycerol-3-phosphate acyltransferase (C18:0), encoded by WP_015757642.1.
- 1-octadecanoyl-sn-glycerol 3-phosphate + Octadecanoyl-ACP (n-C18:0ACP) -> Acyl carrier protein + 1,2-dioctadecanoyl-sn-glycerol 3-phosphate in the cytosol. 1-octadecanoyl-sn-glycerol 3-phosphate O-acyltransferase (n-C18:0) (EC 2.3.1.51), encoded by WP_015757634.1.
- CTP + H+ + 1,2-dioctadecanoyl-sn-glycerol 3-phosphate -> CDP-1,2-dioctadecanoylglycerol + Diphosphate in the cytosol. CDP-diacylglycerol synthetase (n-C18:0) (EC 2.7.7.41), encoded by WP_015758620.1 or WP_015758640.1.
- CDP-1,2-dioctadecanoylglycerol + Glycerol 3-phosphate -> CMP + H+ + Phosphatidylglycerophosphate (dioctadecanoyl, n-C18:0) in the cytosol. Phosphatidylglycerol synthase (n-C18:0) (EC 2.7.8.5), encoded by WP_015758553.1.
- CDP-1,2-dioctadecanoylglycerol + L-Serine -> CMP + H+ + Phosphatidylserine (dioctadecanoyl, n-C18:0) in the cytosol. Phosphatidylserine syntase (n-C18:0) (EC 2.7.8.8), encoded by WP_015758394.1.
- H+ + Phosphatidylserine (dioctadecanoyl, n-C18:0) -> CO2 + Phosphatidylethanolamine (dioctadecanoyl, n-C18:0) in the cytosol. Phosphatidylserine decarboxylase (n-C18:0) (EC 4.1.1.65), encoded by WP_015758393.1.
- H+ + Cis-octadec-11-enoyl-[acyl-carrier protein] (n-C18:1) + Phosphate -> Acyl carrier protein + Octadecanoyl-phosphate (n-C18:1) in the cytosol. Acyl-(acyl carrier protein):phosphate acyltransferase (C18:1), encoded by WP_015756776.1.
- Glycerol 3-phosphate + Octadecanoyl-phosphate (n-C18:1) -> 1-octadec-11-enoyl-sn-glycerol 3-phosphate + H+ + Phosphate in the cytosol. Acyl-phosphate:glycerol-3-phosphate acyltransferase (C18:1), encoded by WP_015757642.1.
- 1-octadec-11-enoyl-sn-glycerol 3-phosphate + Cis-octadec-11-enoyl-[acyl-carrier protein] (n-C18:1) -> Acyl carrier protein + 1,2-dioctadec-11-enoyl-sn-glycerol 3-phosphate in the cytosol. 1-octadec-7-enoyl-sn-glycerol 3-phosphate O-acyltransferase (n-C18:1) (EC 2.3.1.51), encoded by WP_015757634.1.
- CTP + H+ + 1,2-dioctadec-11-enoyl-sn-glycerol 3-phosphate -> CDP-1,2-dioctadec-11-enoylglycerol + Diphosphate in the cytosol. CDP-diacylglycerol synthetase (n-C18:1) (EC 2.7.7.41), encoded by WP_015758620.1 or WP_015758640.1.
- CDP-1,2-dioctadec-11-enoylglycerol + Glycerol 3-phosphate -> CMP + H+ + Phosphatidylglycerophosphate (dioctadec-11-enoyl, n-C18:1) in the cytosol. Phosphatidylglycerol synthase (n-C18:1) (EC 2.7.8.5), encoded by WP_015758553.1.
- CDP-1,2-dioctadec-11-enoylglycerol + L-Serine -> CMP + H+ + Phosphatidylserine (dioctadec-11-enoyl, n-C18:1) in the cytosol. Phosphatidylserine syntase (n-C18:1) (EC 2.7.8.8), encoded by WP_015758394.1.
- H+ + Phosphatidylserine (dioctadec-11-enoyl, n-C18:1) -> CO2 + Phosphatidylethanolamine (dioctadec-11-enoyl, n-C18:1) in the cytosol. Phosphatidylserine decarboxylase (n-C18:1) (EC 4.1.1.65), encoded by WP_015758393.1.
- 2-dodecanoyl-sn-glycerol 3-phosphate + H2O -> Dodecanoate (n-C12:0) + Glycerol 3-phosphate + 2 H+ in the cytosol. Lysophospholipase L2 (2-acylglycerophosphotidate, n-C12:0) (EC 3.1.1.5), no gene assigned.
- 2-Acyl-sn-glycero-3-phosphoethanolamine (n-C12:0) + ATP + Dodecanoate (n-C12:0) -> AMP + Phosphatidylethanolamine (didodecanoyl, n-C12:0) + Diphosphate in the cytosol. 2-acyl-glycerophospho-ethanolamine acyltransferase (n-C12:0), encoded by WP_015759212.1.
- 2-Acyl-sn-glycero-3-phosphoglycerol (n-C12:0) + ATP + Dodecanoate (n-C12:0) -> AMP + Phosphatidylglycerol (didodecanoyl, n-C12:0) + Diphosphate in the cytosol. 2-acyl-glycerophospho-glycerol acyltransferase (n-C12:0), encoded by WP_015759212.1.
- Dodecanoyl-ACP (n-C12:0ACP) + Glycerol 3-phosphate -> 1-dodecanoyl-sn-glycerol 3-phosphate + Acyl carrier protein in the cytosol. Glycerol-3-phosphate acyltransferase (C12:0) (EC 2.3.1.15), encoded by WP_015756776.1.
- Glycerol 3-phosphate + Myristoyl-ACP (n-C14:0ACP) -> 1-tetradecanoyl-sn-glycerol 3-phosphate + Acyl carrier protein in the cytosol. Glycerol-3-phosphate acyltransferase (C14:0) (EC 2.3.1.15), encoded by WP_015756776.1.
- Glycerol 3-phosphate + Palmitoyl-ACP (n-C16:0ACP) -> 1-hexadecanoyl-sn-glycerol 3-phosphate + Acyl carrier protein in the cytosol. Glycerol-3-phosphate acyltransferase (C16:0) (EC 2.3.1.15), encoded by WP_015756776.1 or WP_015757642.1.
- Glycerol 3-phosphate + Cis-hexadec-9-enoyl-[acyl-carrier protein] (n-C16:1) -> 1-hexadec-9-enoyl-sn-glycerol 3-phosphate + Acyl carrier protein in the cytosol. Glycerol-3-phosphate acyltransferase (C16:1) (EC 2.3.1.15), encoded by WP_015756776.1 or WP_015757642.1.
- Glycerol 3-phosphate + Octadecanoyl-ACP (n-C18:0ACP) -> 1-octadecanoyl-sn-glycerol 3-phosphate + Acyl carrier protein in the cytosol. Glycerol-3-phosphate acyltransferase (C18:0) (EC 2.3.1.15), encoded by WP_015756776.1 or WP_015757642.1.
- Glycerol 3-phosphate + Cis-octadec-11-enoyl-[acyl-carrier protein] (n-C18:1) -> 1-octadec-11-enoyl-sn-glycerol 3-phosphate + Acyl carrier protein in the cytosol. Glycerol-3-phosphate acyltransferase (C18:1) (EC 2.3.1.15), encoded by WP_015756776.1 or WP_015757642.1.
- Glycerol 3-phosphate + Nicotinamide adenine dinucleotide <-> Dihydroxyacetone phosphate + H+ + Nicotinamide adenine dinucleotide - reduced in the cytosol. Glycerol-3-phosphate dehydrogenase (NAD) (EC 1.1.1.94), encoded by WP_015757643.1.
- 2-tetradecanoyl-sn-glycerol 3-phosphate + H2O -> Glycerol 3-phosphate + 2 H+ + Tetradecanoate (n-C14:0) in the cytosol. Lysophospholipase L2 (2-acylglycerophosphotidate, n-C14:0) (EC 3.1.1.5), no gene assigned.
- 2-Acyl-sn-glycero-3-phosphoethanolamine (n-C14:0) + ATP + Tetradecanoate (n-C14:0) -> AMP + Phosphatidylethanolamine (ditetradecanoyl, n-C14:0) + Diphosphate in the cytosol. 2-acyl-glycerophospho-ethanolamine acyltransferase (n-C14:0), encoded by WP_015759212.1.
- 2-Acyl-sn-glycero-3-phosphoglycerol (n-C14:0) + ATP + Tetradecanoate (n-C14:0) -> AMP + Phosphatidylglycerol (ditetradecanoyl, n-C14:0) + Diphosphate in the cytosol. 2-acyl-glycerophospho-glycerol acyltransferase (n-C14:0), encoded by WP_015759212.1.
- 2-tetradec-7-enoyl-sn-glycerol 3-phosphate + H2O -> Glycerol 3-phosphate + 2 H+ + Tetradecenoate (n-C14:1) in the cytosol. Lysophospholipase L2 (2-acylglycerophosphotidate, n-C14:1) (EC 3.1.1.5), no gene assigned.
- 2-Acyl-sn-glycero-3-phosphoethanolamine (n-C14:1) + ATP + Tetradecenoate (n-C14:1) -> AMP + Phosphatidylethanolamine (ditetradec-7-enoyl, n-C14:1) + Diphosphate in the cytosol. 2-acyl-glycerophospho-ethanolamine acyltransferase (n-C14:1), encoded by WP_015759212.1.
- 2-Acyl-sn-glycero-3-phosphoglycerol (n-C14:1) + ATP + Tetradecenoate (n-C14:1) -> AMP + Phosphatidylglycerol (ditetradec-7-enoyl, n-C14:1) + Diphosphate in the cytosol. 2-acyl-glycerophospho-glycerol acyltransferase (n-C14:1), encoded by WP_015759212.1.
- 2-hexadecanoyl-sn-glycerol 3-phosphate + H2O -> Glycerol 3-phosphate + 2 H+ + Hexadecanoate (n-C16:0) in the cytosol. Lysophospholipase L2 (2-acylglycerophosphotidate, n-C16:0) (EC 3.1.1.5), no gene assigned.
- 2-Acyl-sn-glycero-3-phosphoethanolamine (n-C16:0) + ATP + Hexadecanoate (n-C16:0) -> AMP + Phosphatidylethanolamine (dihexadecanoyl, n-C16:0) + Diphosphate in the cytosol. 2-acyl-glycerophospho-ethanolamine acyltransferase (n-C16:0) (EC 2.3.1.40), encoded by WP_015759212.1.
- 2-Acyl-sn-glycero-3-phosphoglycerol (n-C16:0) + ATP + Hexadecanoate (n-C16:0) -> AMP + Phosphatidylglycerol (dihexadecanoyl, n-C16:0) + Diphosphate in the cytosol. 2-acyl-glycerophospho-glycerol acyltransferase (n-C16:0), encoded by WP_015759212.1.
- 2-hexadec-9-enoyl-sn-glycerol 3-phosphate + H2O -> Glycerol 3-phosphate + 2 H+ + Hexadecenoate (n-C16:1) in the cytosol. Lysophospholipase L2 (2-acylglycerophosphotidate, n-C16:1), no gene assigned.
- 2-Acyl-sn-glycero-3-phosphoethanolamine (n-C16:1) + ATP + Hexadecenoate (n-C16:1) -> AMP + Phosphatidylethanolamine (dihexadec-9enoyl, n-C16:1) + Diphosphate in the cytosol. 2-acyl-glycerophospho-ethanolamine acyltransferase (n-C16:1), encoded by WP_015759212.1.
- 2-Acyl-sn-glycero-3-phosphoglycerol (n-C16:1) + ATP + Hexadecenoate (n-C16:1) -> AMP + Phosphatidylglycerol (dihexadec-9-enoyl, n-C16:1) + Diphosphate in the cytosol. 2-acyl-glycerophospho-glycerol acyltransferase (n-C16:1), encoded by WP_015759212.1.
- 2-octadecanoyl-sn-glycerol 3-phosphate + H2O -> Glycerol 3-phosphate + 2 H+ + Octadecanoate (n-C18:0) in the cytosol. Lysophospholipase L2 (2-acylglycerophosphotidate, n-C18:0) (EC 3.1.1.5), no gene assigned.
- 2-Acyl-sn-glycero-3-phosphoethanolamine (n-C18:0) + ATP + Octadecanoate (n-C18:0) -> AMP + Phosphatidylethanolamine (dioctadecanoyl, n-C18:0) + Diphosphate in the cytosol. 2-acyl-glycerophospho-ethanolamine acyltransferase (n-C18:0) (EC 2.3.1.40), encoded by WP_015759212.1.
- 2-Acyl-sn-glycero-3-phosphoglycerol (n-C18:0) + ATP + Octadecanoate (n-C18:0) -> AMP + Phosphatidylglycerol (dioctadecanoyl, n-C18:0) + Diphosphate in the cytosol. 2-acyl-glycerophospho-glycerol acyltransferase (n-C18:0), encoded by WP_015759212.1.
- 2-octadec-11-enoyl-sn-glycerol 3-phosphate + H2O -> Glycerol 3-phosphate + 2 H+ + Octadecenoate (n-C18:1) in the cytosol. Lysophospholipase L2 (2-acylglycerophosphotidate, n-C18:1), no gene assigned.
- 2-Acyl-sn-glycero-3-phosphoethanolamine (n-C18:1) + ATP + Octadecenoate (n-C18:1) -> AMP + Phosphatidylethanolamine (dioctadec-11-enoyl, n-C18:1) + Diphosphate in the cytosol. 2-acyl-glycerophospho-ethanolamine acyltransferase (n-C18:1), encoded by WP_015759212.1.
- 2-Acyl-sn-glycero-3-phosphoglycerol (n-C18:1) + ATP + Octadecenoate (n-C18:1) -> AMP + Phosphatidylglycerol (dioctadec-11-enoyl, n-C18:1) + Diphosphate in the cytosol. 2-acyl-glycerophospho-glycerol acyltransferase (n-C18:1), encoded by WP_015759212.1.
- 2-Acyl-sn-glycero-3-phosphoethanolamine (n-C14:0) + H2O -> Sn-Glycero-3-phosphoethanolamine + H+ + Tetradecanoate (n-C14:0) in the cytosol. Lysophospholipase L2 (2-acylglycerophosphoethanolamine, n-C14:0), no gene assigned.
- Sn-Glycero-3-phosphoethanolamine + H2O -> Ethanolamine + Glycerol 3-phosphate + H+ in the cytosol. Glycerophosphodiester phosphodiesterase (Glycerophosphoethanolamine) (EC 3.1.4.46), no gene assigned.
- 2-Acyl-sn-glycero-3-phosphoethanolamine (n-C16:0) + H2O -> Sn-Glycero-3-phosphoethanolamine + H+ + Hexadecanoate (n-C16:0) in the cytosol. Lysophospholipase L2 (2-acylglycerophosphoethanolamine, n-C16:0) (EC 3.1.1.5), no gene assigned.
- 2-Acyl-sn-glycero-3-phosphoethanolamine (n-C16:1) + H2O -> Sn-Glycero-3-phosphoethanolamine + H+ + Hexadecenoate (n-C16:1) in the cytosol. Lysophospholipase L2 (2-acylglycerophosphoethanolamine, n-C16:1), no gene assigned.
- 2-Acyl-sn-glycero-3-phosphoethanolamine (n-C18:0) + H2O -> Sn-Glycero-3-phosphoethanolamine + H+ + Octadecanoate (n-C18:0) in the cytosol. Lysophospholipase L2 (2-acylglycerophosphoethanolamine, n-C18:0) (EC 3.1.1.5), no gene assigned.
- 2-Acyl-sn-glycero-3-phosphoethanolamine (n-C18:1) + H2O -> Sn-Glycero-3-phosphoethanolamine + H+ + Octadecenoate (n-C18:1) in the cytosol. Lysophospholipase L2 (2-acylglycerophosphoethanolamine, n-C18:1), no gene assigned.
- 2-Acyl-sn-glycero-3-phosphoglycerol (n-C12:0) + H2O -> Dodecanoate (n-C12:0) + Glycerophosphoglycerol + H+ in the cytosol. Lysophospholipase L2 (2-acylglycerophosphoglycerol, n-C12:0), no gene assigned.
- Glycerophosphoglycerol + H2O -> Glycerol + Glycerol 3-phosphate + H+ in the cytosol. Glycerophosphodiester phosphodiesterase (Glycerophosphoglycerol) (EC 3.1.4.46), no gene assigned.
- 2-Acyl-sn-glycero-3-phosphoglycerol (n-C14:0) + H2O -> Glycerophosphoglycerol + H+ + Tetradecanoate (n-C14:0) in the cytosol. Lysophospholipase L2 (2-acylglycerophosphoglycerol, n-C14:0), no gene assigned.
- 2-Acyl-sn-glycero-3-phosphoglycerol (n-C16:0) + H2O -> Glycerophosphoglycerol + H+ + Hexadecanoate (n-C16:0) in the cytosol. Lysophospholipase L2 (2-acylglycerophosphoglycerol, n-C16:0), no gene assigned.
- 2-Acyl-sn-glycero-3-phosphoglycerol (n-C16:1) + H2O -> Glycerophosphoglycerol + H+ + Hexadecenoate (n-C16:1) in the cytosol. Lysophospholipase L2 (2-acylglycerophosphoglycerol, n-C16:1), no gene assigned.
- 2-Acyl-sn-glycero-3-phosphoglycerol (n-C18:0) + H2O -> Glycerophosphoglycerol + H+ + Octadecanoate (n-C18:0) in the cytosol. Lysophospholipase L2 (2-acylglycerophosphoglycerol, n-C18:0), no gene assigned.
- 2-Acyl-sn-glycero-3-phosphoglycerol (n-C18:1) + H2O -> Glycerophosphoglycerol + H+ + Octadecenoate (n-C18:1) in the cytosol. Lysophospholipase L2 (2-acylglycerophosphoglycerol, n-C18:1), no gene assigned.
- H2O + Phosphatidylglycerophosphate (didodecanoyl, n-C12:0) -> Phosphatidylglycerol (didodecanoyl, n-C12:0) + Phosphate in the periplasm. Phosphatidylglycerol phosphate phosphatase (periplasm, n-C14:0) (EC 3.1.3.27), no gene assigned.
- H2O + Phosphatidylglycerol (didodecanoyl, n-C12:0) -> 2-Acyl-sn-glycero-3-phosphoglycerol (n-C12:0) + Dodecanoate (n-C12:0) + H+ in the periplasm. Phospholipase A1 (phosphatidylglycerol, n-C12:0) (periplasm), no gene assigned.
- H2O + Phosphatidylglycerophosphate (ditetradecanoyl, n-C14:0) -> Phosphatidylglycerol (ditetradecanoyl, n-C14:0) + Phosphate in the periplasm. Phosphatidylglycerol phosphate phosphatase (periplasm, n-C14:0), no gene assigned.
- H2O + Phosphatidylglycerol (ditetradecanoyl, n-C14:0) -> 2-Acyl-sn-glycero-3-phosphoglycerol (n-C14:0) + H+ + Tetradecanoate (n-C14:0) in the periplasm. Phospholipase A1 (phosphatidylglycerol, n-C14:0) (periplasm), no gene assigned.
- H2O + Phosphatidylglycerophosphate (dihexadecanoyl, n-C16:0) -> Phosphatidylglycerol (dihexadecanoyl, n-C16:0) + Phosphate in the periplasm. Phosphatidylglycerol phosphate phosphatase (periplasm, n-C16:0) (EC 3.1.3.27), no gene assigned.
- H2O + Phosphatidylglycerol (dihexadecanoyl, n-C16:0) -> 2-Acyl-sn-glycero-3-phosphoglycerol (n-C16:0) + H+ + Hexadecanoate (n-C16:0) in the periplasm. Phospholipase A1 (phosphatidylglycerol, n-C16:0) (periplasm), no gene assigned.
- H2O + Phosphatidylglycerophosphate (dihexadec-9-enoyl, n-C16:1) -> Phosphatidylglycerol (dihexadec-9-enoyl, n-C16:1) + Phosphate in the periplasm. Phosphatidylglycerol phosphate phosphatase (periplasm, n-C16:1) (EC 3.1.3.27), no gene assigned.
- H2O + Phosphatidylglycerol (dihexadec-9-enoyl, n-C16:1) -> 2-Acyl-sn-glycero-3-phosphoglycerol (n-C16:1) + H+ + Hexadecenoate (n-C16:1) in the periplasm. Phospholipase A1 (phosphatidylglycerol, n-C16:1) (periplasm), no gene assigned.
- H2O + Phosphatidylglycerophosphate (dioctadecanoyl, n-C18:0) -> Phosphatidylglycerol (dioctadecanoyl, n-C18:0) + Phosphate in the periplasm. Phosphatidylglycerol phosphate phosphatase (periplasm, n-C18:0) (EC 3.1.3.27), no gene assigned.
- H2O + Phosphatidylglycerol (dioctadecanoyl, n-C18:0) -> 2-Acyl-sn-glycero-3-phosphoglycerol (n-C18:0) + H+ + Octadecanoate (n-C18:0) in the periplasm. Phospholipase A1 (phosphatidylglycerol, n-C18:0) (periplasm), no gene assigned.
- H2O + Phosphatidylglycerophosphate (dioctadec-11-enoyl, n-C18:1) -> Phosphatidylglycerol (dioctadec-11-enoyl, n-C18:1) + Phosphate in the periplasm. Phosphatidylglycerol phosphate phosphatase (periplasm, n-C18:1) (EC 3.1.3.27), no gene assigned.
- H2O + Phosphatidylglycerol (dioctadec-11-enoyl, n-C18:1) -> 2-Acyl-sn-glycero-3-phosphoglycerol (n-C18:1) + H+ + Octadecenoate (n-C18:1) in the periplasm. Phospholipase A1 (phosphatidylglycerol, n-C18:1) (periplasm), no gene assigned.
- H2O + 1,2-didodecanoyl-sn-glycerol 3-phosphate -> 2-dodecanoyl-sn-glycerol 3-phosphate + Dodecanoate (n-C12:0) in the periplasm. Phospholipase A1 (phosphatidate, n-C12:0) (periplasm) (EC 3.1.1.32), no gene assigned.
- H2O + 1,2-ditetradecanoyl-sn-glycerol 3-phosphate -> 2-tetradecanoyl-sn-glycerol 3-phosphate + Tetradecanoate (n-C14:0) in the periplasm. Phospholipase A1 (phosphatidate, n-C14:0) (periplasm) (EC 3.1.1.32), no gene assigned.
- H2O + 1,2-ditetradec-7-enoyl-sn-glycerol 3-phosphate -> 2-tetradec-7-enoyl-sn-glycerol 3-phosphate + Tetradecenoate (n-C14:1) in the periplasm. Phospholipase A1 (phosphatidate, n-C14:1) (periplasm) (EC 3.1.1.32), no gene assigned.
- H2O + 1,2-dihexadecanoyl-sn-glycerol 3-phosphate -> 2-hexadecanoyl-sn-glycerol 3-phosphate + Hexadecanoate (n-C16:0) in the periplasm. Phospholipase A1 (phosphatidate, n-C16:0) (periplasm) (EC 3.1.1.32), no gene assigned.
- H2O + 1,2-dihexadec-9-enoyl-sn-glycerol 3-phosphate -> 2-hexadec-9-enoyl-sn-glycerol 3-phosphate + Hexadecenoate (n-C16:1) in the periplasm. Phospholipase A1 (phosphatidate, n-C16:1) (periplasm), no gene assigned.
- H2O + 1,2-dioctadecanoyl-sn-glycerol 3-phosphate -> 2-octadecanoyl-sn-glycerol 3-phosphate + Octadecanoate (n-C18:0) in the periplasm. Phospholipase A1 (phosphatidate, n-C18:0) (periplasm) (EC 3.1.1.32), no gene assigned.
- H2O + 1,2-dioctadec-11-enoyl-sn-glycerol 3-phosphate -> 2-octadec-11-enoyl-sn-glycerol 3-phosphate + Octadecenoate (n-C18:1) in the periplasm. Phospholipase A1 (phosphatidate, n-C18:1) (periplasm), no gene assigned.
- H2O + Phosphatidylethanolamine (didodecanoyl, n-C12:0) -> 2-Acyl-sn-glycero-3-phosphoethanolamine (n-C12:0) + Dodecanoate (n-C12:0) + H+ in the periplasm. Phospholipase A1 (phosphatidylethanolamine, n-C12:0) (periplasm), no gene assigned.
- H2O + Phosphatidylethanolamine (ditetradecanoyl, n-C14:0) -> 2-Acyl-sn-glycero-3-phosphoethanolamine (n-C14:0) + H+ + Tetradecanoate (n-C14:0) in the periplasm. Phospholipase A1 (phosphatidylethanolamine, n-C14:0) (periplasm), no gene assigned.
- H2O + Phosphatidylethanolamine (ditetradec-7-enoyl, n-C14:1) -> 2-Acyl-sn-glycero-3-phosphoethanolamine (n-C14:1) + H+ + Tetradecenoate (n-C14:1) in the periplasm. Phospholipase A1 (phosphatidylethanolamine, n-C14:1) (periplasm), no gene assigned.
- H2O + Phosphatidylethanolamine (dihexadecanoyl, n-C16:0) -> 2-Acyl-sn-glycero-3-phosphoethanolamine (n-C16:0) + H+ + Hexadecanoate (n-C16:0) in the periplasm. Phospholipase A1 (phosphatidylethanolamine, n-C16:0) (periplasm) (EC 3.1.1.32), no gene assigned.
- H2O + Phosphatidylethanolamine (dihexadec-9enoyl, n-C16:1) -> 2-Acyl-sn-glycero-3-phosphoethanolamine (n-C16:1) + H+ + Hexadecenoate (n-C16:1) in the periplasm. Phospholipase A1 (phosphatidylethanolamine, n-C16:1) (periplasm), no gene assigned.
- H2O + Phosphatidylethanolamine (dioctadecanoyl, n-C18:0) -> 2-Acyl-sn-glycero-3-phosphoethanolamine (n-C18:0) + H+ + Octadecanoate (n-C18:0) in the periplasm. Phospholipase A1 (phosphatidylethanolamine, n-C18:0) (periplasm) (EC 3.1.1.32), no gene assigned.
- H2O + Phosphatidylethanolamine (dioctadec-11-enoyl, n-C18:1) -> 2-Acyl-sn-glycero-3-phosphoethanolamine (n-C18:1) + H+ + Octadecenoate (n-C18:1) in the periplasm. Phospholipase A1 (phosphatidylethanolamine, n-C18:1) (periplasm), no gene assigned.
- H2O + Phosphatidylglycerol (ditetradec-7-enoyl, n-C14:1) -> 2-Acyl-sn-glycero-3-phosphoglycerol (n-C14:1) + H+ + Tetradecenoate (n-C14:1) in the periplasm. Phospholipase A1 (phosphatidylglycerol, n-C14:1) (periplasm), no gene assigned.
- H2O + Phosphatidylethanolamine (didodecanoyl, n-C12:0) -> 1-Acyl-sn-glycero-3-phosphoethanolamine (n-C12:0) + Dodecanoate (n-C12:0) + H+ in the periplasm. Phospholipase A2 (phosphatidylethanolamine, n-C12:0) (periplasm), no gene assigned.
- 1-Acyl-sn-glycero-3-phosphoethanolamine (n-C12:0) + H2O -> Dodecanoate (n-C12:0) + Sn-Glycero-3-phosphoethanolamine + H+ in the periplasm. Lysophospholipase L1 (2-acylglycerophosphoethanolamine, n-C12:0) (periplasm), no gene assigned.

Genes: WP_015759212.1, WP_015756776.1, WP_015757634.1, WP_015757642.1, WP_015758620.1, WP_015758640.1, WP_015757643.1, WP_015758553.1, WP_015758393.1, WP_015758394.1